Pathway: Cationic antimicrobial peptide (CAMP) resistance - Streptomonospora nanhaiensis
KEGG pathway snah01503
Organism: Streptomonospora nanhaiensis (Prokaryotes > Bacteria > Actinomycetota > Streptomonospora)
Genes are placed on KEGG's reference pathway by orthology. The organism may not use every step.
Class: Human Diseases > Drug resistance: antimicrobial

Cationic antimicrobial peptides (CAMPs) play an important role in host defense against microbial infection and are key components of the innate immune response. These are found among all classes of life ranging from prokaryotes to humans. In addition to the natural peptides, thousands of synthetic variants have been produced. CAMPs weaken the integrity of the bacterial inner and outer membranes and subsequently kill bacterial cells. On the other hand, bacteria have developed a number of mechanisms against CAMPs. These resistance mechanisms include decreased affinity to CAMPs by substitution of anionic cell surface constituents with cationic molecules; biosynthesis and crosslinking of cell envelope components; external trapping mechanisms that bind or neutralize the CAMPs by direct secretion of proteins, or the release of CAMPs binding molecules from the host cell surface; membrane efflux pumps; and production of peptidases.

Genes:
* OUQ99_02205: N-acetylmuramoyl-L-alanine amidase [K01448; EC 3.5.1.28]
* OUQ99_00345: peptidylprolyl isomerase [K03767; EC 5.2.1.8]
* OUQ99_05170: peptidylprolyl isomerase [K03767; EC 5.2.1.8]
